Organism: Ceratophyllum demersum
Source: MapMan bin assignment (PLAZA 5.0)

Genes assigned to this bin (1):
- CDE07G0456

MapMan bin: Cell cycle organisation > mitosis and meiosis > sister chromatid separation > cohesin loading > SCC2-SCC4 adherin complex > adherin (SCC4)
Identifier: 13.3.4.2.1.2
Parent bin: Cell cycle organisation > mitosis and meiosis > sister chromatid separation > cohesin loading > SCC2-SCC4 adherin complex
